Valine, leucine and isoleucine degradation in Tepidicaulis marinus MA2
Subsystem of EMBL GEMs Tepidicaulis marinus MA2, a genome-scale metabolic model of Tepidicaulis marinus MA2. It holds 3 reactions and 3 genes.
The model file names no subsystems; reactions are grouped by the subsystem or pathway that their identifiers have in BiGG, VMH, KEGG or MetaCyc, so a group may be only a fragment of its pathway.

reaction | equation | compartment | EC | gene rule | PMID
2 Methylprop 2 enoyl CoA  2 Methylbut 2 enoyl CoA | H2O + Trans-2-Methylbut-2-enoyl-CoA <-> (S)-3-Hydroxy-2-methylbutyryl-CoA | cytosol | 4.2.1.17 | WP_045442487.1 or WP_045448711.1 | -
3 hydroxyacyl CoA dehydrogenase  2 Methylacetoacetyl CoA | NAD+ + (S)-3-Hydroxy-2-methylbutyryl-CoA <-> H+ + NADH + 2-Methyl-3-acetoacetyl-CoA | cytosol | 1.1.1.35 | - | -
2-Methylacetyl-CoA thiolase | CoA + 2-Methyl-3-acetoacetyl-CoA -> Acetyl-CoA + Propanoyl-CoA | cytosol | 2.3.1.9 | WP_045445944.1 | -